Cysteine and methionine metabolism in Lederbergia wuyishanensis
Subsystem of 1347903.3 (emmamglass/ProbioticsAndWomensHealth), a genome-scale metabolic model of Lederbergia wuyishanensis. It holds 32 reactions and 49 genes.
The model file names no subsystems; reactions are grouped by the subsystem or pathway that their identifiers have in BiGG, VMH, KEGG or MetaCyc, so a group may be only a fragment of its pathway.
The model names genes by KEGG entries, such as bfd:NCTC4823_01120. These are probably homologs, not this organism's own genes.

1. L-Cystine L-Cysteine-Lyase (Deaminating), EC 4.4.1.1, 4.4.1.8
   L-Cystine + H2O <=> Thiocysteine + NH3 + Pyruvate  (cytosol)
   Genes: bfd:NCTC4823_01120 or bsm:BSM4216_1794 or fno:Fnod_0217

2. 3-Mercaptopyruvate:cyanide sulfurtransferase, EC 2.8.1.2
   Mercaptopyruvate + Sulfite <=> Pyruvate + H2S2O3  (cytosol)
   Genes: gst:HW35_03000 or nph:NP_2670A

3. (R)-2-hydroxyacid:NAD+ oxidoreductase, EC 1.1.1.272, 1.1.1.337
   (2R)-3-Sulfolactate + NAD <=> 3-Sulfopyruvate + NADH + H+  (cytosol)
   Genes: bfd:NCTC4823_01372

4. L-Cysteate:2-oxoglutarate aminotransferase, EC 2.6.1.1
   L-Cysteate + 2-Oxoglutarate <=> L-Glutamate + 3-Sulfopyruvate  (cytosol)
   Genes: bfd:NCTC4823_02057

5. 2-keto-4-methylthiobutyrate transamination, EC 2.6.1.5, 2.6.1.57
   4-methylthio 2-oxobutyrate + L-Glutamate <=> L-Methionine + 2-Oxoglutarate  (cytosol)
   Genes: mdv:C5Q96_00430 or bfd:NCTC4823_02993

6. 3-Sulfino-L-Alanine:2-Oxoglutarate Aminotransferase, EC 2.6.1.1
   3-Sulfinoalanine + 2-Oxoglutarate <=> 3-Sulfinopyruvate + L-Glutamate  (cytosol)
   Genes: bfd:NCTC4823_02057

7. CGT, EC 2.6.1.1, 2.6.1.3
   L-Glutamate + Mercaptopyruvate <=> 2-Oxoglutarate + L-Cysteine  (cytosol)
   Genes: bfd:NCTC4823_02057

8. L-Cysteine Hydrogen-Sulfide-Lyase (Deaminating; Pyruvate-Forming), EC 4.1.99.1, 4.4.1.1, 4.4.1.28
   L-Cysteine + H2O => H2S + NH3 + Pyruvate + H+  (cytosol)
   Genes: bfd:NCTC4823_01120 or bsm:BSM4216_1794 or fno:Fnod_0217

9. Cysteine Synthase, EC 2.5.1.47, 2.5.1.65
   H2S + O-Acetyl-L-serine => Acetate + L-Cysteine  (cytosol)
   Genes: cbut:ATN24_11125 or bfd:NCTC4823_04139 or cml:BN424_58 or baco:OXB_0543

10. O-Acetyl-L-Homoserine Succinate-Lyase (Adding Cysteine), EC 2.5.1.48
   L-Cysteine + O-Acetyl-L-homoserine => Acetate + H+ + Cystathionine  (cytosol)
   Genes: bha:BH0542 or baco:OXB_0366

11. O-Succinylhomoserine (Thiol)-Lyase, EC 2.5.1.48, 4.2.99.9
   L-Cysteine + O-Succinyl-L-homoserine => Succinate + H+ + (2R)-2-azaniumyl-4-{[(2R)-2-azaniumyl-2-carboxylatoethyl]sulfanyl}butanoate  (cytosol)
   Genes: bha:BH0542 or baco:OXB_0366

12. Beta-cystathionase, EC 4.4.1.8
   (2R)-2-azaniumyl-4-{[(2R)-2-azaniumyl-2-carboxylatoethyl]sulfanyl}butanoate + H2O => Homocysteine + NH3 + Pyruvate  (cytosol)
   Genes: bfd:NCTC4823_01120 or fno:Fnod_0217

13. 5-Methyltetrahydrofolate:L-homocysteine S-methyltransferase, EC 2.1.1.13
   5-Methyltetrahydrofolate + Homocysteine <=> L-Methionine + Tetrahydrofolate  (cytosol)
   Genes: daa:AKL17_2636

14. L-methionine:oxidized-thioredoxin S-oxidoreductase, EC 1.8.4.13, 1.8.4.14
   H2O + L-Methionine + trdox <=> L-Methionine S-oxide + trdrd  (cytosol)
   Genes: bif:N288_19845

15. Methionine Adenosyltransferase, EC 2.5.1.6
   H2O + ATP + L-Methionine => Phosphate + PPi + S-Adenosyl-L-methionine + H+  (cytosol)
   Genes: bfd:NCTC4823_01232

16. DNA (cytosine-5-)-methyltransferase, EC 2.1.1.37
   DNA cytosine + S-Adenosyl-L-methionine <=> DNA 5-methylcytosine + S-Adenosyl-homocysteine + H+  (cytosol)
   Genes: lact:D7I46_11500 or dsw:QR90_05065 or ere:EUBREC_0156 or amij:EQM06_00700 or bql:LL3_00602 or slu:KE3_0217 or pmar:B0X71_20735

17. S-Adenosyl-L-homocysteine homocysteinylribohydrolase, EC 3.2.2.9
   H2O + S-Adenosyl-homocysteine <=> S-Ribosylhomocysteine + Adenine  (cytosol)
   Genes: bca:BCE_3346 or bfd:NCTC4823_01756 or spae:E2C16_12665

18. S-Methyl-5'-Thioadenosine:Phosphate S-Methyl-5-Thio-Alpha-D-Ribosyl-Transferase, EC 2.4.2.28
   methylthioribose-1-phosphate + Adenine => Phosphate + 5-Methylthioadenosine  (cytosol)
   Genes: thef:E1B22_09150 or tmr:Tmar_1098

19. Putrescine Aminopropyltransferase, EC 2.5.1.16
   S-Adenosylmethioninamine + Putrescine <=> 5-Methylthioadenosine + Spermidine + H+  (cytosol)
   Genes: apak:AP3564_04180 or bmet:BMMGA3_16215

20. S-Adenosylmethioninamine:Spermidine 3-Aminopropyltransferase, EC 2.5.1.16, 2.5.1.22
   Spermine + H+ + 5-Methylthioadenosine <=> Spermidine + S-Adenosylmethioninamine  (cytosol)
   Genes: apak:AP3564_04180 or bmet:BMMGA3_16215

21. 5'-methylthioadenosine nucleosidase, EC 3.2.2.16, 3.2.2.9
   H2O + 5-Methylthioadenosine <=> 5-Methylthio-D-ribose + Adenine  (cytosol)
   Genes: bca:BCE_3346 or bfd:NCTC4823_01756 or spae:E2C16_12665

22. S-(5-deoxy-D-ribos-5-yl)-L-homocysteine homocysteine-lyase[(4S)-4,5-dihydroxypentan-2,3-dione-forming], EC 4.4.1.21
   S-Ribosylhomocysteine => N-(3-Oxododecanoyl)homoserine lactone + Homocysteine  (cytosol)
   Genes: bsm:BSM4216_1792

23. 5-Methyltetrahydropteroyltriglutamate---Homocysteine S-Methyltransferase, EC 2.1.1.14
   Homocysteine + 5-Methyltetrahydropteroyltri-L-glutamate => L-Methionine + Tetrahydropteroyltri-L-glutamate  (cytosol)
   Genes: bacq:DOE78_22420 or spsy:AZE41_00585

24. L-Methionine methanethiol-lyase (deaminating), EC 4.4.1.11
   H2O + L-Methionine => MTTL + NH3 + 2-Oxobutyrate  (cytosol)
   Genes: cbo:CBO0029 or bfm:BP422_23380

25. Adenosylmethionine Decarboxylase, EC 4.1.1.50
   S-Adenosyl-L-methionine + H+ => CO2 + S-Adenosylmethioninamine  (cytosol)
   Genes: plw:D5F53_04175

26. O-Acetyl-L-Homoserine:Hydrogen Sulfide S-(3-Amino-3-Carboxypropyl)Transferase, EC 2.5.1.49, 4.2.99.10
   H2S + O-Acetyl-L-homoserine => Acetate + Homocysteine  (cytosol)
   Genes: bfd:NCTC4823_00941 or bko:CKF48_03020

27. Homoserine O-Succinyltransferase, EC 2.3.1.46
   Succinyl-CoA + L-Homoserine => O-Succinyl-L-homoserine + CoA  (cytosol)
   Genes: mru:mru_1205 or mvn:Mevan_0172 or bfd:NCTC4823_02263 or ssyi:EKG83_28255

28. METBALT-RXN, EC 2.5.1.48, 4.3.1.-
   H2O + O-Succinyl-L-homoserine => NH3 + Succinate + H+ + 2-Oxobutyrate  (cytosol)
   Genes: bha:BH0542 or baco:OXB_0366

29. Acetyl-CoA:L-homoserine O-acetyltransferase, EC 2.3.1.31
   Acetyl-CoA + L-Homoserine => O-Acetyl-L-homoserine + CoA  (cytosol)
   Genes: mru:mru_1205 or mvn:Mevan_0172 or bfd:NCTC4823_02263 or ssyi:EKG83_28255

30. Serine Acetyltransferase, EC 2.3.1.30
   Acetyl-CoA + L-Serine <=> CoA + O-Acetyl-L-serine  (cytosol)
   Genes: vei:Veis_4712 or bfd:NCTC4823_04118

31. L-Serine hydro-lyase (deaminating), EC 4.3.1.17
   L-Serine <=> Dehydroalanine + H2O  (cytosol)
   Genes: bmet:BMMGA3_05935 or bmet:BMMGA3_05940

32. 3-Mercaptolactate:NAD+ oxidoreductase, EC 1.1.1.27
   3-Mercaptolactate + NAD <=> NADH + H+ + Mercaptopyruvate  (cytosol)
   Genes: beo:BEH_12235

Genes: bfd:NCTC4823_01120, bsm:BSM4216_1794, fno:Fnod_0217, gst:HW35_03000, nph:NP_2670A, bfd:NCTC4823_01372, cbut:ATN24_11125, bfd:NCTC4823_04139, cml:BN424_58, baco:OXB_0543, apak:AP3564_04180, bmet:BMMGA3_16215, mdv:C5Q96_00430, bfd:NCTC4823_02993, bsm:BSM4216_1792, thef:E1B22_09150, tmr:Tmar_1098, mru:mru_1205, mvn:Mevan_0172, bfd:NCTC4823_02263, ssyi:EKG83_28255, bca:BCE_3346, bfd:NCTC4823_01756, spae:E2C16_12665, lact:D7I46_11500, dsw:QR90_05065, ere:EUBREC_0156, amij:EQM06_00700, bql:LL3_00602, slu:KE3_0217, pmar:B0X71_20735, bfd:NCTC4823_00941, bko:CKF48_03020, vei:Veis_4712, bfd:NCTC4823_04118, daa:AKL17_2636, bmet:BMMGA3_05935, bmet:BMMGA3_05940, bif:N288_19845, bha:BH0542, baco:OXB_0366, bacq:DOE78_22420, spsy:AZE41_00585, plw:D5F53_04175, bfd:NCTC4823_02057, beo:BEH_12235, bfd:NCTC4823_01232, cbo:CBO0029, bfm:BP422_23380